Organism: Desulfocurvibacter africanus subsp. africanus str. Walvis Bay. Proteins placed by automatic annotation (unreviewed entries).

Other members. Genes: Desaf_1223 (F3YYB8)

Pathway: methylamine degradation (one-carbon metabolism) in Desulfocurvibacter africanus subsp. africanus str. Walvis Bay.
